A KEGG organism pathway
Organism: Porphyromonas endodontalis (Prokaryotes > Bacteria > Bacteroidota > Porphyromonas)
Projected from a reference pathway through KEGG orthologs, so not all of it need apply to this organism.

Interactions and regulation (reference wiring, genes placed by orthology):
  Key: -> activation, -| inhibition, => induced expression, =| repressed expression, --- binding, -+- dissociation, ..> indirect effect, -/- lost interaction, ... state change.
  LA319_03055 [luxS] is linked to R-THMF (relation type not given)

Genes:
  secDF (LA319_01705): protein translocase subunit SecDF [K12257]
  secY (LA319_02575): preprotein translocase subunit SecY [K03076]
  LA319_03055: S-ribosylhomocysteine lyase [K07173; EC 4.4.1.21]
  ftsY (LA319_03315): signal recognition particle-docking protein FtsY [K03110]
  secE (LA319_03400): preprotein translocase subunit SecE [K03073]
  yajC (LA319_03585): preprotein translocase subunit YajC [K03210]
  ribD (LA319_03900): bifunctional diaminohydroxyphosphoribosylaminopyrimidine deaminase/5-amino-6-(5-phosphoribosylamino)uracil reductase RibD [K11752; EC 3.5.4.26, 1.1.1.193]
  secG (LA319_04670): preprotein translocase subunit SecG [K03075]
  ffh (LA319_04915): signal recognition particle protein [K03106; EC 3.6.5.4]
  LA319_04960: AMP-binding protein [K01897; EC 6.2.1.3]
  LA319_06230: long-chain fatty acid--CoA ligase [K01897; EC 6.2.1.3]
  yidC (LA319_06245): membrane protein insertase YidC [K03217]
  secA (LA319_07470): preprotein translocase subunit SecA [K03070; EC 7.4.2.8]

Compounds on the reference map, across all species:
Oxygen; Orthophosphate; Sulfate; Succinate semialdehyde; 4-Aminobutanoate; L-Noradrenaline; L-Adrenaline; L-Fucose; N-Butyryl-L-homoserine lactone; N-(3-Oxooctanoyl)homoserine lactone; N-Heptanoylhomoserine lactone; N-(3-Hydroxy-7-cis-tetradecenoyl)homoserine lactone; 2-Heptyl-3-hydroxy-quinolone; AI-2; 3',5'-Cyclic diGMP; CAI-1; N-Acyl-L-homoserine lactone; cis-11-Methyl-2-dodecenoic acid; 2-Heptyl-4(1H)-quinolone; N-(4-Coumaroyl)-L-homoserine lactone; (4S)-4-Hydroxy-5-phosphooxypentane-2,3-dione; N-(3-Hydroxybutanoyl)-L-homoserine lactone; N-Hexanoyl-L-homoserine lactone; N-(3-Oxohexanoyl)-L-homoserine lactone; N-Octanoyl-L-homoserine lactone; N-3-Hydroxyoctanoyl-L-homoserine lactone; N-3-Oxo-dodecanoyl-L-homoserine lactone; cis-2-Dodecenoic acid; AIP-1; CSP; CSP; Blp; SHP2; SHP3; cCF10; iCF10; cAD1; iAD1; ComX pheromone; PhrA pentapeptide; PhrC pentapeptide; PhrE pentapeptide; PhrF pentapeptide; PhrG pentapeptide; PhrH pentapeptide; PhrK pentapeptide; NprX peptide; PapR peptide; AIP-2; AIP-3; AIP-4; AgrD peptide; AgrD1 peptide; GBAP; R-THMF

This pathway is Quorum sensing - Porphyromonas endodontalis.
KEGG pathway pend02024
Class: Cellular Processes > Cellular community - prokaryotes

Quorum sensing (QS) is a regulatory system that allows bacteria to share information about cell density and adjust gene expression accordingly. All QS bacteria produce and release chemical signal molecules called autoinducers (AIs) that increase in concentration as a function of cell density. The most commonly studied AIs belong to one of the following three categories: acylated homoserine lactones, also referred to as AI-1, used by Gram-negative bacteria; peptide signals, used by Gram-positive bacteria; and AI-2, used by both Gram-negative and Gram-positive bacteria. QS can be divided into at least 4 steps: production of AIs by the bacterial cell; release of AIs, either actively or passively, into the surrounding environment; recognition of AIs by specific receptors; and leading to changes in gene regulation once they exceed a threshold concentration. The processes controlled by QS include virulence, competence, conjugation, antibiotic production, motility, sporulation, and biofilm formation.

Related pathways:
  Flagellar assembly
